A KEGG organism pathway
Organism: Thiomicrospira cyclica (Prokaryotes > Bacteria > other Gammaproteobacteria > Thiomicrospira)
Genes are placed on KEGG's reference pathway by orthology. The organism may not use every step.

[Interactions and regulation (reference wiring, genes placed by orthology)]
  Thicy_1402 [acrA]/Thicy_1441 [acrA] binds Thicy_1401 [acrB]/Thicy_1440 [acrB].
  The complex of Thicy_1402 [acrA]/Thicy_1441 [acrA] + Thicy_1401 [acrB]/Thicy_1440 [acrB] binds Thicy_0348 [tolC]/Thicy_0751 [tolC]/Thicy_1403 [tolC].
  Thicy_0960 [lpxA] activates KDO2-lipid A.

[Genes]
  Thicy_0508: cell wall hydrolase/autolysin [K01448; EC 3.5.1.28]
  Thicy_0888: protease Do [K04771; EC 3.4.21.107]
  Thicy_1657: DSBA oxidoreductase [K03673; EC 1.8.4.15]
  Thicy_1402: efflux transporter, RND family, MFP subunit [K03585]
  Thicy_1441: efflux transporter, RND family, MFP subunit [K03585]
  Thicy_1401: acriflavin resistance protein [K18138]
  Thicy_1440: acriflavin resistance protein [K18138]
  Thicy_0348: outer membrane efflux protein [K12340]
  Thicy_0751: type I secretion outer membrane protein, TolC family [K12340]
  Thicy_1403: outer membrane efflux protein [K12340]
  Thicy_0960: Acyl-(acyl-carrier-protein)--UDP-N-acetylglucosamine O-acyltransferase [K00677; EC 2.3.1.129]

Name of this pathway: Cationic antimicrobial peptide (CAMP) resistance - Thiomicrospira cyclica
KEGG pathway tcy01503
Class: Human Diseases > Drug resistance: antimicrobial
